Lipoprotein biosynthesis (diacylglyceryl transfer) in Bifidobacterium aerophilum

Class: Protein modification. Proteins placed by automatic annotation (unreviewed entries).

Member: phosphatidylglycerol--prolipoprotein diacylglyceryl transferase (EC 2.5.1.145). Genes: lgt (GFD25_04215, A0A6N9Z425)
  L-cysteinyl-[prolipoprotein] + a 1,2-diacyl-sn-glycero-3-phospho-(1'-sn-glycerol) = an S-1,2-diacyl-sn-glyceryl-L-cysteinyl-[prolipoprotein] + sn-glycerol 1-phosphate + H(+) [RHEA:56712]
